Organism: Flavobacterium rivulicola. Proteins placed by automatic annotation (unreviewed entries).

Sub-pathway: D-glyceraldehyde 3-phosphate and beta-D-fructose 6-phosphate from D-ribose 5-phosphate and D-xylulose 5-phosphate (non-oxidative stage)
Step 2 of 3: transaldolase (EC 2.2.1.2). Genes: fsa (HKT18_04455, A0A7Y3VY94)
  D-sedoheptulose 7-phosphate + D-glyceraldehyde 3-phosphate = D-erythrose 4-phosphate + beta-D-fructose 6-phosphate [RHEA:17053]

Pathway: pentose phosphate pathway (carbohydrate degradation) in Flavobacterium rivulicola.
